# Lysosome - Microlunatus phosphovorus
KEGG pathway mph04142
Organism: Microlunatus phosphovorus (Prokaryotes > Bacteria > Actinomycetota > Microlunatus)
Projected from a reference pathway through KEGG orthologs, so not all of it need apply to this organism.
Class: Cellular Processes > Transport and catabolism

Lysosomes are membrane-delimited organelles in animal cells serving as the cell's main digestive compartment to which all sorts of macromolecules are delivered for degradation. They contain more than 40 hydrolases in an acidic environment (pH of about 5). After synthesis in the ER, lysosomal enzymes are decorated with mannose-6-phosphate residues, which are recognized by mannose-6-phosphate receptors in the trans-Golgi network. They are packaged into clathrin-coated vesicles and are transported to late endosomes. Substances for digestion are acquired by the lysosomes via a series of processes including endocytosis, phagocytosis, and autophagy.

Genes:
MLP_39540: putative beta-mannosidase [K01192; EC 3.2.1.25]
MLP_07550: putative alpha-L-fucosidase [K01206; EC 3.2.1.51]
MLP_08270: beta-N-acetylhexosaminidase [K12373; EC 3.2.1.52]
MLP_36420: hypothetical protein [K13444; EC 1.8.3.7]
MLP_42880: hypothetical protein [K24915]
